RPL36: predicted functional interactions
Reactome functional interaction network. Organism: Homo sapiens.

RPL36 has a predicted functional interaction (classifier score) with DRG1 (0.89), EIF5 (0.89), EIF5A (0.89), EIF6 (0.92), RACK1 (0.99), RPL10L (0.99), RPL26L1 (0.98), RPL36AL (0.99), RPL39L (0.93), RPL3L (0.99), RPL7L1 (0.89), RPLP0P6 (0.93), RPS26P11 (0.93), RPS27L (0.93), RPS4Y2 (0.95), RSL24D1 (0.88), SERBP1 (0.93).